PpGpp biosynthesis in Marinospirillum alkaliphilum DSM 21637

Class: Purine metabolism. Proteins placed by automatic annotation (unreviewed entries).

Sub-pathway: ppGpp from GDP
Step 1 of 1: guanosine-3',5'-bis(diphosphate) 3'-diphosphatase (EC 3.1.7.2). Genes: SAMN02745752_02161 (A0A1K1Y8U2)
  guanosine 3',5'-bis(diphosphate) + H2O = GDP + diphosphate + H(+) [RHEA:14253]
